PpGpp biosynthesis in Neptunomonas japonica JAMM 1380

Class: Purine metabolism. Proteins placed by automatic annotation (unreviewed entries).

Sub-pathway: ppGpp from GDP
Step 1 of 1: guanosine-3',5'-bis(diphosphate) 3'-diphosphatase (EC 3.1.7.2). Genes: spoT (NEJAP_3510, A0A7R6PKV5)
  guanosine 3',5'-bis(diphosphate) + H2O = GDP + diphosphate + H(+) [RHEA:14253]
